A KEGG organism pathway
Organism: Mycolicibacterium crocinum (Prokaryotes > Bacteria > Actinomycetota > Mycolicibacterium)
Derived from the reference map by orthology, which does not show that the pathway is active here.

Reaction sequence 1:
1) UDP => dUDP. dUDP + Thioredoxin disulfide + H2O <=> Thioredoxin + UDP (R02018, EC 1.17.4.1). Catalysed by ribonucleoside-diphosphate reductase alpha chain: nrdE (MI149_09710); ribonucleoside-diphosphate reductase beta chain: nrdF (MI149_09615).
2) dUDP <=> dUTP. ATP + dUDP <=> ADP + dUTP (R02331, EC 2.7.4.6). Catalysed by nucleoside-diphosphate kinase: ndk (MI149_20445).
3) dUTP => dUMP. dUTP + H2O <=> dUMP + Diphosphate (R02100, EC 3.6.1.23). Catalysed by dUTP diphosphatase: dut (MI149_12470).
4) dUMP => dTMP. dUMP + 5,10-Methylenetetrahydrofolate <=> Dihydrofolate + dTMP (R02101, EC 2.1.1.45). Catalysed by thymidylate synthase: MI149_12105. Alternatively: 5,10-Methylenetetrahydrofolate + dUMP + NADPH + H+ <=> Tetrahydrofolate + dTMP + NADP+ (R06613, EC 2.1.1.148). Catalysed by thymidylate synthase (FAD): thyX (MI149_12130).
5) dTMP => dTDP. ATP + dTMP <=> ADP + dTDP (R02094, EC 2.7.4.9). Catalysed by dTMP kinase: MI149_08480.
6) dTDP <=> dTTP. ATP + dTDP <=> ADP + dTTP (R02093, EC 2.7.4.6). Catalysed by nucleoside-diphosphate kinase: ndk.

Reaction sequence 2:
1) UMP <=> UDP. ATP + UMP <=> ADP + UDP (R00158, EC 2.7.4.22). Catalysed by uridylate kinase: pyrH (MI149_11450).
2) UDP <=> UTP. ATP + UDP <=> ADP + UTP (R00156, EC 2.7.4.6). Catalysed by nucleoside-diphosphate kinase: ndk.
3) UTP => CTP. ATP + UTP + Ammonia <=> ADP + Orthophosphate + CTP (R00571, EC 6.3.4.2). Catalysed by CTP synthase: MI149_17805. Alternatively: ATP + UTP + L-Glutamine + H2O <=> ADP + Orthophosphate + CTP + L-Glutamate (R00573, EC 6.3.4.2). Catalysed by CTP synthase: MI149_17805.
4) CTP <=> CDP. ATP + CDP <=> ADP + CTP (R00570, EC 2.7.4.6). Catalysed by nucleoside-diphosphate kinase: ndk.

Reaction sequence 3:
1) ADP => dADP. dADP + Thioredoxin disulfide + H2O <=> Thioredoxin + ADP (R02017, EC 1.17.4.1). Catalysed by ribonucleoside-diphosphate reductase alpha chain: nrdE; ribonucleoside-diphosphate reductase beta chain: nrdF.
2) dADP => dATP. ATP + dADP <=> ADP + dATP (R01137, EC 2.7.4.6). Catalysed by nucleoside-diphosphate kinase: ndk.
3) New starting compound: GDP => dGDP. dGDP + Thioredoxin disulfide + H2O <=> GDP + Thioredoxin (R02019, EC 1.17.4.1). Catalysed by ribonucleoside-diphosphate reductase alpha chain: nrdE; ribonucleoside-diphosphate reductase beta chain: nrdF.
4) dGDP => dGTP. ATP + dGDP <=> ADP + dGTP (R01857, EC 2.7.4.6). Catalysed by nucleoside-diphosphate kinase: ndk.
5) New starting compound: CDP => dCDP. dCDP + Thioredoxin disulfide + H2O <=> Thioredoxin + CDP (R02024, EC 1.17.4.1). Catalysed by ribonucleoside-diphosphate reductase alpha chain: nrdE; ribonucleoside-diphosphate reductase beta chain: nrdF.
6) dCDP <=> dCTP. ATP + dCDP <=> ADP + dCTP (R02326, EC 2.7.4.6). Catalysed by nucleoside-diphosphate kinase: ndk.
7) New starting compound: UDP => dUDP. Reaction R02018 (nrdE, nrdF), as in step 1 of reaction sequence 1.
8) dUDP <=> dUTP. Reaction R02331 (ndk), as in step 2 of reaction sequence 1.

Reaction sequence 4:
1) L-Glutamine => Carbamoyl phosphate. 2 ATP + L-Glutamine + HCO3- + H2O <=> 2 ADP + Orthophosphate + L-Glutamate + Carbamoyl phosphate (R00575, EC 6.3.5.5). Catalysed by carbamoyl-phosphate synthase large subunit: carB (MI149_13805); carbamoyl-phosphate synthase small subunit: carA (MI149_13800).
2) Carbamoyl phosphate => N-Carbamoyl-L-aspartate. Carbamoyl phosphate + L-Aspartate <=> Orthophosphate + N-Carbamoyl-L-aspartate (R01397, EC 2.1.3.2). Catalysed by aspartate carbamoyltransferase catalytic subunit: MI149_13785.
3) N-Carbamoyl-L-aspartate <=> (S)-Dihydroorotate. (S)-Dihydroorotate + H2O <=> N-Carbamoyl-L-aspartate (R01993, EC 3.5.2.3). Catalysed by dihydroorotase: MI149_13790.
4) (S)-Dihydroorotate <=> Orotate. (S)-Dihydroorotate + Quinone <=> Orotate + Hydroquinone (R01868, EC 1.3.5.2). Catalysed by dihydroorotate dehydrogenase: MI149_18640.
5) Orotate + 5-Phospho-alpha-D-ribose 1-diphosphate <=> Orotidine 5'-phosphate. Orotidine 5'-phosphate + Diphosphate <=> Orotate + 5-Phospho-alpha-D-ribose 1-diphosphate (R01870, EC 2.4.2.10). Catalysed by orotate phosphoribosyltransferase: pyrE (MI149_03135).
6) Orotidine 5'-phosphate => UMP. Orotidine 5'-phosphate <=> UMP + CO2 (R00965, EC 4.1.1.23). Catalysed by orotidine-5'-phosphate decarboxylase: pyrF (MI149_13810).

Further reactions:
Uracil => UMP. UMP + Diphosphate <=> Uracil + 5-Phospho-alpha-D-ribose 1-diphosphate (R00966, EC 2.4.2.9). Catalysed by uracil phosphoribosyltransferase: upp (MI149_01295), upp (MI149_07940); pyrimidine operon attenuation protein / uracil phosphoribosyltransferase: pyrR (MI149_13780).
UMP => Uridine. UMP + H2O <=> Uridine + Orthophosphate (R00963, EC 3.1.3.5). Catalysed by 5'-nucleotidase: MI149_24720; 5'-nucleotidase: MI149_11325.
dUMP => dUDP. ATP + dUMP <=> ADP + dUDP (R02098, EC 2.7.4.9). Catalysed by dTMP kinase: MI149_08480.
dUMP => Deoxyuridine. dUMP + H2O <=> Deoxyuridine + Orthophosphate (R02102, EC 3.1.3.5). Catalysed by 5'-nucleotidase: MI149_24720; 5'-nucleotidase: MI149_11325.
Deoxyuridine <=> Uracil. Deoxyuridine + Orthophosphate <=> Uracil + 2-Deoxy-D-ribose 1-phosphate (R02484, EC 2.4.2.4). Catalysed by thymidine phosphorylase: MI149_07880.
dTMP => Thymidine. dTMP + H2O <=> Thymidine + Orthophosphate (R01569, EC 3.1.3.5). Catalysed by 5'-nucleotidase: MI149_24720; 5'-nucleotidase: MI149_11325.
Thymidine <=> Thymine + 2-Deoxy-D-ribose 1-phosphate. Thymidine + Orthophosphate <=> Thymine + 2-Deoxy-D-ribose 1-phosphate (R01570, EC 2.4.2.4). Catalysed by thymidine phosphorylase: MI149_07880.
dTTP => dTMP. dTTP + H2O <=> dTMP + Diphosphate (R11323, EC 3.6.1.9, 3.6.1.-). Catalysed by nucleoside triphosphate diphosphatase: MI149_23565; nucleoside triphosphate pyrophosphatase: MI149_08240.
UTP => UMP. UTP + H2O <=> UMP + Diphosphate (R00662, EC 3.6.1.9, 3.6.1.-). Catalysed by nucleoside triphosphate diphosphatase: MI149_23565; nucleoside triphosphate pyrophosphatase: MI149_08240.
CTP => CMP. CTP + H2O <=> CMP + Diphosphate (R00515, EC 3.6.1.9, 3.6.1.-). Catalysed by nucleoside triphosphate diphosphatase: MI149_23565; nucleoside triphosphate pyrophosphatase: MI149_08240.
Cytosine => Uracil. Cytosine + H2O <=> Uracil + Ammonia (R00974, EC 3.5.4.1). Catalysed by cytosine/creatinine deaminase: MI149_20775.
CMP => Cytidine. CMP + H2O <=> Cytidine + Orthophosphate (R00511, EC 3.1.3.5). Catalysed by 5'-nucleotidase: MI149_24720; 5'-nucleotidase: MI149_11325.
CMP <=> CDP. ATP + CMP <=> ADP + CDP (R00512, EC 2.7.4.25). Catalysed by CMP/dCMP kinase: cmk (MI149_17770).
dCMP => Deoxycytidine. dCMP + H2O <=> Deoxycytidine + Orthophosphate (R01664, EC 3.1.3.5). Catalysed by 5'-nucleotidase: MI149_24720; 5'-nucleotidase: MI149_11325.
dCMP <=> dCDP. ATP + dCMP <=> ADP + dCDP (R01665, EC 2.7.4.25). Catalysed by CMP/dCMP kinase: cmk.
2'-Deoxy-5-hydroxymethylcytidine-5'-diphosphate => 2'-Deoxy-5-hydroxymethylcytidine-5'-triphosphate. 2'-Deoxy-5-hydroxymethylcytidine-5'-diphosphate + ATP <=> 2'-Deoxy-5-hydroxymethylcytidine-5'-triphosphate + ADP (R00139, EC 2.7.4.6). Catalysed by nucleoside-diphosphate kinase: ndk.
Deoxycytidine => Deoxyuridine. Deoxycytidine + H2O <=> Deoxyuridine + Ammonia (R02485, EC 3.5.4.5). Catalysed by cytidine deaminase: MI149_07875.
dCTP => dUTP. dCTP + H2O <=> dUTP + Ammonia (R02325, EC 3.5.4.13). Catalysed by dCTP deaminase: dcd (MI149_02875).
Cytidine => Uridine. Cytidine + H2O <=> Uridine + Ammonia (R01878, EC 3.5.4.5). Catalysed by cytidine deaminase: MI149_07875.
5-Methylcytosine => Thymine. 5-Methylcytosine + H2O <=> Thymine + Ammonia (R01411, EC 3.5.4.1). Catalysed by cytosine/creatinine deaminase: MI149_20775.

Compounds on the reference map, across all species:
UDP; DNA; RNA; CMP; CTP; L-Glutamine; UTP; Urea; beta-Alanine; UMP; Uracil; CDP; 5-Phospho-alpha-D-ribose 1-diphosphate; Carbamoyl phosphate; Thymine; Thymidine; 3-Oxopropanoate; dCMP; Orotate; Uridine; (S)-Dihydroorotate; dTDP; dTMP; dUMP; Cytosine; Malonate; 5,6-Dihydrouracil; N-Carbamoyl-L-aspartate; dCTP; dTTP; dUTP; Cytidine; Deoxyuridine; 2-Deoxy-D-ribose 1-phosphate; dCDP; Barbiturate; Deoxycytidine; 3',5'-Cyclic CMP; 3-Hydroxypropanoate; Orotidine 5'-phosphate; Pseudouridine 5'-phosphate; (R)-3-Amino-2-methylpropanoate; dUDP; 3'-UMP; Carbamate; Pseudouridine; Methylmalonate; 2',3'-Cyclic CMP; 2',3'-Cyclic UMP; 5-Methylcytosine; 3-Ureidopropionate; 5-Hydroxymethyldeoxycytidylate; 5-Methylbarbiturate; 3'-CMP; P1,P4-Bis(5'-uridyl) tetraphosphate; 2'-Deoxy-5-hydroxymethylcytidine-5'-diphosphate; 2'-Deoxy-5-hydroxymethylcytidine-5'-triphosphate; 3-Oxo-3-ureidopropanoate; (Z)-3-Ureidoacrylate peracid; (Z)-3-Peroxyaminoacrylate; Aminoacrylate; Ureidoacrylate; 3-Oxo-3-ureidoisobutyrate; (R)-5,6-Dihydrothymine; (R)-3-Ureidoisobutyrate; 3',5'-Cyclic UMP

Name of this pathway: Pyrimidine metabolism - Mycolicibacterium crocinum
KEGG pathway mcro00240
Class: Metabolism > Nucleotide metabolism

Modules complete in this genome:
Pyrimidine ribonucleotide biosynthesis, UMP => UDP/UTP,CDP/CTP (M00052)
Deoxyribonucleotide biosynthesis, ADP/GDP/CDP/UDP => dATP/dGTP/dCTP/dUTP (M00053)
Pyrimidine deoxyribonucleotide biosynthesis, UDP => dTTP (M00938)

Related pathways:
Pentose phosphate pathway; Arginine biosynthesis; Alanine, aspartate and glutamate metabolism; Valine, leucine and isoleucine degradation; beta-Alanine metabolism
